Phosphatidylcholine biosynthesis in Molothrus ater

Class: Phospholipid metabolism. Proteins placed by automatic annotation (unreviewed entries).

Sub-pathway: phosphatidylcholine from phosphocholine
Step 1 of 2: choline-phosphate cytidylyltransferase (EC 2.7.7.15). Genes: Pcyt1a (MOLATE_R02297, A0A7L3V3S6), Pcyt1b (MOLATE_R06657, A0A7L3V6S0)
  phosphocholine + CTP + H(+) = CDP-choline + diphosphate [RHEA:18997]

Not placed at a step:
Member. Genes: Pemt (MOLATE_R01858, A0A7L3V8H6)
  1,2-di-(9Z,12Z,15Z-octadecatrienoyl)-sn-glycero-3-phosphoethanolamine + S-adenosyl-L-methionine = 1,2-di-(9Z,12Z,15Z-octadecatrienoyl)-sn-glycero-3-phospho-N-methylethanolamine + S-adenosyl-L-homocysteine + H(+) [RHEA:70751]
  1,2-di-(9Z,12Z,15Z-octadecatrienoyl)-sn-glycero-3-phospho-N-methylethanolamine + S-adenosyl-L-methionine = 1,2-di-(9Z,12Z,15Z-octadecatrienoyl)-sn-glycero-3-phospho-N,N-dimethylethanolamine + S-adenosyl-L-homocysteine + H(+) [RHEA:70755]
  1-hexadecanoyl-2-(4Z,7Z,10Z,13Z,16Z,19Z-docosahexaenoyl)-sn-glycero-3-phospho-N-methylethanolamine + S-adenosyl-L-methionine = 1-hexadecanoyl-2-(4Z,7Z,10Z,13Z,16Z,19Z-docosahexaenoyl)-sn-glycero-3-phospho-N,N-dimethylethanolamine + S-adenosyl-L-homocysteine + H(+) [RHEA:70767]
  1,2-di-(9Z-octadecenoyl)-sn-glycero-3-phosphoethanolamine + S-adenosyl-L-methionine = 1,2-di-(9Z-octadecenoyl)-sn-glycero-3-phospho-N-methylethanolamine + S-adenosyl-L-homocysteine + H(+) [RHEA:70619]
  1,2-di-(9Z-octadecenoyl)-sn-glycero-3-phospho-N-methylethanolamine + S-adenosyl-L-methionine = 1,2-di-(9Z-octadecenoyl)-sn-glycero-3-phospho-N,N-dimethylethanolamine + S-adenosyl-L-homocysteine + H(+) [RHEA:46112]
  1-hexadecanoyl-2-(4Z,7Z,10Z,13Z,16Z,19Z-docosahexaenoyl)-sn-glycero-3-phospho-N,N-dimethylethanolamine + S-adenosyl-L-methionine = 1-hexadecanoyl-2-(4Z,7Z,10Z,13Z,16Z,19Z-docosahexaenoyl)-sn-glycero-3-phosphocholine + S-adenosyl-L-homocysteine + H(+) [RHEA:70771]
  1,2-di-(9Z,12Z,15Z-octadecatrienoyl)-sn-glycero-3-phospho-N,N-dimethylethanolamine + S-adenosyl-L-methionine = 1,2-di-(9Z,12Z,15Z-octadecatrienoyl)-sn-glycero-3-phosphocholine + S-adenosyl-L-homocysteine + H(+) [RHEA:70759]
  1,2-di-(9Z,12Z-octadecadienoyl)-sn-glycero-3-phospho-N-methylethanolamine + S-adenosyl-L-methionine = 1,2-di-(9Z,12Z-octadecadienoyl)-sn-glycero-3-phospho-N,N-dimethylethanolamine + S-adenosyl-L-homocysteine + H(+) [RHEA:70743]
  1,2-di-(9Z,12Z-octadecadienoyl)-sn-glycero-3-phospho-N,N-dimethylethanolamine + S-adenosyl-L-methionine = 1,2-di-(9Z,12Z-octadecadienoyl)-sn-glycero-3-phosphocholine + S-adenosyl-L-homocysteine + H(+) [RHEA:70747]
  1,2-di-(9Z-octadecenoyl)-sn-glycero-3-phospho-N,N-dimethylethanolamine + S-adenosyl-L-methionine = 1,2-di-(9Z-octadecenoyl)-sn-glycero-3-phosphocholine + S-adenosyl-L-homocysteine + H(+) [RHEA:70623]
  1,2-di-(9Z,12Z-octadecadienoyl)-sn-glycero-3-phosphoethanolamine + S-adenosyl-L-methionine = 1,2-di-(9Z,12Z-octadecadienoyl)-sn-glycero-3-phospho-N-methylethanolamine + S-adenosyl-L-homocysteine + H(+) [RHEA:70739]
  1-hexadecanoyl-2-(4Z,7Z,10Z,13Z,16Z,19Z-docosahexaenoyl)-sn-glycero-3-phosphoethanolamine + S-adenosyl-L-methionine = 1-hexadecanoyl-2-(4Z,7Z,10Z,13Z,16Z,19Z-docosahexaenoyl)-sn-glycero-3-phospho-N-methylethanolamine + S-adenosyl-L-homocysteine + H(+) [RHEA:70763]
